# Predicted complex CD96-G6PD
Organism: Homo sapiens
Complex Portal accession: CPX-13962

Components:
1. G6PD (Glucose-6-phosphate 1-dehydrogenase, UniProt P11413)
2. CD96 (T-cell surface protein tactile, UniProt P40200)

hu.MAP: huMAP3_14398.1
Evidence: machine learning method evidence used in automatic assertion (ECO:0008004)